Oropetium_20150105_05393 targets (part 1 of 3)
Oropetium thomaeum, PlantRegMap

Method: promoter motif matches that lie in conserved elements or pass the FunTFBS conservation filter

Targets with a functional binding site (FunTFBS) (430):
Oropetium_20150105_00019 Oropetium_20150105_00106 Oropetium_20150105_00223 Oropetium_20150105_00256 Oropetium_20150105_00388 Oropetium_20150105_00421 Oropetium_20150105_00422 Oropetium_20150105_00433 Oropetium_20150105_00504 Oropetium_20150105_00686 Oropetium_20150105_00756 Oropetium_20150105_00761 Oropetium_20150105_00810 Oropetium_20150105_00879 Oropetium_20150105_01003 Oropetium_20150105_01055 Oropetium_20150105_01263 Oropetium_20150105_01301 Oropetium_20150105_01349 Oropetium_20150105_01505 Oropetium_20150105_01663 Oropetium_20150105_01743 Oropetium_20150105_01808 Oropetium_20150105_01843 Oropetium_20150105_01859
Oropetium_20150105_01866 Oropetium_20150105_01895 Oropetium_20150105_01927 Oropetium_20150105_02052 Oropetium_20150105_02053 Oropetium_20150105_02137 Oropetium_20150105_02312 Oropetium_20150105_02346 Oropetium_20150105_02363 Oropetium_20150105_02407 Oropetium_20150105_02517 Oropetium_20150105_02543 Oropetium_20150105_02555 Oropetium_20150105_02585 Oropetium_20150105_02620 Oropetium_20150105_02801 Oropetium_20150105_02828 Oropetium_20150105_02899 Oropetium_20150105_02918 Oropetium_20150105_03045 Oropetium_20150105_03103 Oropetium_20150105_03173 Oropetium_20150105_03326 Oropetium_20150105_03524 Oropetium_20150105_03544
Oropetium_20150105_03569 Oropetium_20150105_03776 Oropetium_20150105_04007 Oropetium_20150105_04034 Oropetium_20150105_04097 Oropetium_20150105_04165 Oropetium_20150105_04199 Oropetium_20150105_04211 Oropetium_20150105_04388 Oropetium_20150105_04412 Oropetium_20150105_04516 Oropetium_20150105_04551 Oropetium_20150105_04552 Oropetium_20150105_04556 Oropetium_20150105_04617 Oropetium_20150105_04631 Oropetium_20150105_04632 Oropetium_20150105_04674 Oropetium_20150105_04695 Oropetium_20150105_04738 Oropetium_20150105_04762 Oropetium_20150105_04763 Oropetium_20150105_04771 Oropetium_20150105_04801 Oropetium_20150105_04811
Oropetium_20150105_04813 Oropetium_20150105_04829 Oropetium_20150105_04889 Oropetium_20150105_04945 Oropetium_20150105_04946 Oropetium_20150105_05021 Oropetium_20150105_05159 Oropetium_20150105_05160 Oropetium_20150105_05161 Oropetium_20150105_05182 Oropetium_20150105_05207 Oropetium_20150105_05363 Oropetium_20150105_05499 Oropetium_20150105_05541 Oropetium_20150105_05637 Oropetium_20150105_05698 Oropetium_20150105_05747 Oropetium_20150105_05811 Oropetium_20150105_05835 Oropetium_20150105_05946 Oropetium_20150105_06004 Oropetium_20150105_06052 Oropetium_20150105_06153 Oropetium_20150105_06280 Oropetium_20150105_06341
Oropetium_20150105_06355 Oropetium_20150105_06408 Oropetium_20150105_06491 Oropetium_20150105_06507 Oropetium_20150105_06525 Oropetium_20150105_06532 Oropetium_20150105_06541 Oropetium_20150105_06543 Oropetium_20150105_06552 Oropetium_20150105_06557 Oropetium_20150105_06581 Oropetium_20150105_06609 Oropetium_20150105_06724 Oropetium_20150105_07041 Oropetium_20150105_07120 Oropetium_20150105_07185 Oropetium_20150105_07186 Oropetium_20150105_07235 Oropetium_20150105_07272 Oropetium_20150105_07277 Oropetium_20150105_07450 Oropetium_20150105_07455 Oropetium_20150105_07507 Oropetium_20150105_07518 Oropetium_20150105_07541
Oropetium_20150105_07647 Oropetium_20150105_07743 Oropetium_20150105_07751 Oropetium_20150105_07761 Oropetium_20150105_08025 Oropetium_20150105_08045 Oropetium_20150105_08058 Oropetium_20150105_08105 Oropetium_20150105_08129 Oropetium_20150105_08249 Oropetium_20150105_08322 Oropetium_20150105_08418 Oropetium_20150105_08512 Oropetium_20150105_08659 Oropetium_20150105_08702 Oropetium_20150105_08832 Oropetium_20150105_09011 Oropetium_20150105_09016 Oropetium_20150105_09026 Oropetium_20150105_09051 Oropetium_20150105_09052 Oropetium_20150105_09341 Oropetium_20150105_09382 Oropetium_20150105_09462 Oropetium_20150105_09468
Oropetium_20150105_09583 Oropetium_20150105_09606 Oropetium_20150105_09706 Oropetium_20150105_09745 Oropetium_20150105_09895 Oropetium_20150105_09939 Oropetium_20150105_09952 Oropetium_20150105_10122 Oropetium_20150105_10192 Oropetium_20150105_10551 Oropetium_20150105_10565 Oropetium_20150105_10566 Oropetium_20150105_10633 Oropetium_20150105_10760 Oropetium_20150105_10887 Oropetium_20150105_11283 Oropetium_20150105_11410 Oropetium_20150105_11415 Oropetium_20150105_11517 Oropetium_20150105_11522 Oropetium_20150105_11523 Oropetium_20150105_11552 Oropetium_20150105_11607 Oropetium_20150105_11608 Oropetium_20150105_11615
Oropetium_20150105_11636 Oropetium_20150105_11809 Oropetium_20150105_11935 Oropetium_20150105_11945 Oropetium_20150105_12044 Oropetium_20150105_12146 Oropetium_20150105_12265 Oropetium_20150105_12326 Oropetium_20150105_12430 Oropetium_20150105_12432 Oropetium_20150105_12511 Oropetium_20150105_12512 Oropetium_20150105_12789 Oropetium_20150105_12886 Oropetium_20150105_12894 Oropetium_20150105_13018 Oropetium_20150105_13020 Oropetium_20150105_13114 Oropetium_20150105_13126 Oropetium_20150105_13260 Oropetium_20150105_13285 Oropetium_20150105_13291 Oropetium_20150105_13419 Oropetium_20150105_13759 Oropetium_20150105_13939
Oropetium_20150105_14181 Oropetium_20150105_14196 Oropetium_20150105_14215 Oropetium_20150105_14216 Oropetium_20150105_14398 Oropetium_20150105_14839 Oropetium_20150105_14929 Oropetium_20150105_14937 Oropetium_20150105_15047 Oropetium_20150105_15096 Oropetium_20150105_15379 Oropetium_20150105_15385 Oropetium_20150105_15386 Oropetium_20150105_15395 Oropetium_20150105_15399 Oropetium_20150105_15424 Oropetium_20150105_15522 Oropetium_20150105_15619 Oropetium_20150105_15704 Oropetium_20150105_15708 Oropetium_20150105_15766 Oropetium_20150105_15851 Oropetium_20150105_15889 Oropetium_20150105_15917 Oropetium_20150105_16037
Oropetium_20150105_16045 Oropetium_20150105_16085 Oropetium_20150105_16108 Oropetium_20150105_16111 Oropetium_20150105_16188 Oropetium_20150105_16192 Oropetium_20150105_16285 Oropetium_20150105_16313 Oropetium_20150105_16373 Oropetium_20150105_16383 Oropetium_20150105_16417 Oropetium_20150105_16539 Oropetium_20150105_16595 Oropetium_20150105_16699 Oropetium_20150105_16802 Oropetium_20150105_16908 Oropetium_20150105_16934 Oropetium_20150105_17069 Oropetium_20150105_17133 Oropetium_20150105_17331 Oropetium_20150105_17382 Oropetium_20150105_17438 Oropetium_20150105_17497 Oropetium_20150105_17526 Oropetium_20150105_17539
Oropetium_20150105_17727 Oropetium_20150105_17761 Oropetium_20150105_17764 Oropetium_20150105_17807 Oropetium_20150105_17808 Oropetium_20150105_17822 Oropetium_20150105_17971 Oropetium_20150105_18001 Oropetium_20150105_18029 Oropetium_20150105_18060 Oropetium_20150105_18110 Oropetium_20150105_18130 Oropetium_20150105_18135 Oropetium_20150105_18182 Oropetium_20150105_18226 Oropetium_20150105_18232 Oropetium_20150105_18242 Oropetium_20150105_18249 Oropetium_20150105_18265 Oropetium_20150105_18343 Oropetium_20150105_18357 Oropetium_20150105_18427 Oropetium_20150105_18455 Oropetium_20150105_18457 Oropetium_20150105_18551
Oropetium_20150105_18561 Oropetium_20150105_18596 Oropetium_20150105_18635 Oropetium_20150105_18710 Oropetium_20150105_18740 Oropetium_20150105_18894 Oropetium_20150105_18951 Oropetium_20150105_18952 Oropetium_20150105_19048 Oropetium_20150105_19084 Oropetium_20150105_19096 Oropetium_20150105_19403 Oropetium_20150105_19507 Oropetium_20150105_19533 Oropetium_20150105_19576 Oropetium_20150105_19577 Oropetium_20150105_19582 Oropetium_20150105_19613 Oropetium_20150105_19761 Oropetium_20150105_19804 Oropetium_20150105_19808 Oropetium_20150105_19932 Oropetium_20150105_19965 Oropetium_20150105_19977 Oropetium_20150105_20019
Oropetium_20150105_20061 Oropetium_20150105_20098 Oropetium_20150105_20104 Oropetium_20150105_20137 Oropetium_20150105_20148 Oropetium_20150105_20162 Oropetium_20150105_20266 Oropetium_20150105_20352 Oropetium_20150105_20353 Oropetium_20150105_20360 Oropetium_20150105_20496 Oropetium_20150105_20509 Oropetium_20150105_20557 Oropetium_20150105_20581 Oropetium_20150105_20617 Oropetium_20150105_20620 Oropetium_20150105_20626 Oropetium_20150105_20652 Oropetium_20150105_20675 Oropetium_20150105_20676 Oropetium_20150105_20779 Oropetium_20150105_20784 Oropetium_20150105_20868 Oropetium_20150105_20939 Oropetium_20150105_21055
Oropetium_20150105_21077 Oropetium_20150105_21097 Oropetium_20150105_21100 Oropetium_20150105_21170 Oropetium_20150105_21199 Oropetium_20150105_21299 Oropetium_20150105_21374 Oropetium_20150105_21455 Oropetium_20150105_21494 Oropetium_20150105_21578 Oropetium_20150105_21636 Oropetium_20150105_21680 Oropetium_20150105_21825 Oropetium_20150105_21969 Oropetium_20150105_22341 Oropetium_20150105_22493 Oropetium_20150105_22552 Oropetium_20150105_22597 Oropetium_20150105_22650 Oropetium_20150105_22667 Oropetium_20150105_22761 Oropetium_20150105_22895 Oropetium_20150105_22922 Oropetium_20150105_22981 Oropetium_20150105_23015
Oropetium_20150105_23018 Oropetium_20150105_23076 Oropetium_20150105_23077 Oropetium_20150105_23123 Oropetium_20150105_23144 Oropetium_20150105_23542 Oropetium_20150105_23552 Oropetium_20150105_23681 Oropetium_20150105_23707 Oropetium_20150105_23736 Oropetium_20150105_23823 Oropetium_20150105_23836 Oropetium_20150105_23868 Oropetium_20150105_23876 Oropetium_20150105_23904 Oropetium_20150105_23980 Oropetium_20150105_23997 Oropetium_20150105_24035 Oropetium_20150105_24099 Oropetium_20150105_24100 Oropetium_20150105_24102 Oropetium_20150105_24125 Oropetium_20150105_24137 Oropetium_20150105_24152 Oropetium_20150105_24324
Oropetium_20150105_24380 Oropetium_20150105_24410 Oropetium_20150105_24549 Oropetium_20150105_24670 Oropetium_20150105_24702 Oropetium_20150105_24872 Oropetium_20150105_24881 Oropetium_20150105_24925 Oropetium_20150105_24931 Oropetium_20150105_24965 Oropetium_20150105_25102 Oropetium_20150105_25114 Oropetium_20150105_25117 Oropetium_20150105_25136 Oropetium_20150105_25177 Oropetium_20150105_25234 Oropetium_20150105_25316 Oropetium_20150105_25484 Oropetium_20150105_25548 Oropetium_20150105_25608 Oropetium_20150105_25611 Oropetium_20150105_25633 Oropetium_20150105_25777 Oropetium_20150105_25889 Oropetium_20150105_26259
Oropetium_20150105_26295 Oropetium_20150105_26424 Oropetium_20150105_26569 Oropetium_20150105_26646 Oropetium_20150105_26760 Oropetium_20150105_26762 Oropetium_20150105_26783 Oropetium_20150105_26809 Oropetium_20150105_26862 Oropetium_20150105_26863 Oropetium_20150105_26915 Oropetium_20150105_26932 Oropetium_20150105_26936 Oropetium_20150105_27212 Oropetium_20150105_27286 Oropetium_20150105_27478 Oropetium_20150105_27512 Oropetium_20150105_27603 Oropetium_20150105_27626 Oropetium_20150105_27755 Oropetium_20150105_27799 Oropetium_20150105_27852 Oropetium_20150105_27996 Oropetium_20150105_28155 Oropetium_20150105_28255
Oropetium_20150105_28256 Oropetium_20150105_28257 Oropetium_20150105_28276 Oropetium_20150105_28379 Oropetium_20150105_28423

Targets with a motif in a conserved element (2206):
Oropetium_20150105_00001 Oropetium_20150105_00003 Oropetium_20150105_00004 Oropetium_20150105_00014 Oropetium_20150105_00017 Oropetium_20150105_00020 Oropetium_20150105_00023 Oropetium_20150105_00027 Oropetium_20150105_00035 Oropetium_20150105_00036 Oropetium_20150105_00042 Oropetium_20150105_00054 Oropetium_20150105_00057 Oropetium_20150105_00058 Oropetium_20150105_00068 Oropetium_20150105_00085 Oropetium_20150105_00102 Oropetium_20150105_00114 Oropetium_20150105_00133 Oropetium_20150105_00134 Oropetium_20150105_00152 Oropetium_20150105_00164 Oropetium_20150105_00174 Oropetium_20150105_00186 Oropetium_20150105_00246
Oropetium_20150105_00247 Oropetium_20150105_00266 Oropetium_20150105_00306 Oropetium_20150105_00310 Oropetium_20150105_00319 Oropetium_20150105_00320 Oropetium_20150105_00339 Oropetium_20150105_00341 Oropetium_20150105_00343 Oropetium_20150105_00345 Oropetium_20150105_00374 Oropetium_20150105_00379 Oropetium_20150105_00394 Oropetium_20150105_00399 Oropetium_20150105_00412 Oropetium_20150105_00429 Oropetium_20150105_00432 Oropetium_20150105_00442 Oropetium_20150105_00443 Oropetium_20150105_00448 Oropetium_20150105_00455 Oropetium_20150105_00472 Oropetium_20150105_00511 Oropetium_20150105_00514 Oropetium_20150105_00530
Oropetium_20150105_00542 Oropetium_20150105_00548 Oropetium_20150105_00560 Oropetium_20150105_00571 Oropetium_20150105_00572 Oropetium_20150105_00603 Oropetium_20150105_00607 Oropetium_20150105_00609 Oropetium_20150105_00617 Oropetium_20150105_00622 Oropetium_20150105_00637 Oropetium_20150105_00648 Oropetium_20150105_00656 Oropetium_20150105_00661 Oropetium_20150105_00681 Oropetium_20150105_00700 Oropetium_20150105_00709 Oropetium_20150105_00719 Oropetium_20150105_00743 Oropetium_20150105_00753 Oropetium_20150105_00755 Oropetium_20150105_00758 Oropetium_20150105_00768 Oropetium_20150105_00774 Oropetium_20150105_00777
Oropetium_20150105_00781 Oropetium_20150105_00805 Oropetium_20150105_00818 Oropetium_20150105_00835 Oropetium_20150105_00836 Oropetium_20150105_00840 Oropetium_20150105_00861 Oropetium_20150105_00867 Oropetium_20150105_00881 Oropetium_20150105_00886 Oropetium_20150105_00887 Oropetium_20150105_00895 Oropetium_20150105_00898 Oropetium_20150105_00899 Oropetium_20150105_00906 Oropetium_20150105_00911 Oropetium_20150105_00918 Oropetium_20150105_00952 Oropetium_20150105_00957 Oropetium_20150105_00968 Oropetium_20150105_00983 Oropetium_20150105_00988 Oropetium_20150105_01023 Oropetium_20150105_01027 Oropetium_20150105_01031
Oropetium_20150105_01032 Oropetium_20150105_01056 Oropetium_20150105_01065 Oropetium_20150105_01072 Oropetium_20150105_01074 Oropetium_20150105_01078 Oropetium_20150105_01083 Oropetium_20150105_01090 Oropetium_20150105_01099 Oropetium_20150105_01103 Oropetium_20150105_01107 Oropetium_20150105_01121 Oropetium_20150105_01133 Oropetium_20150105_01146 Oropetium_20150105_01153 Oropetium_20150105_01159 Oropetium_20150105_01162 Oropetium_20150105_01168 Oropetium_20150105_01185 Oropetium_20150105_01202 Oropetium_20150105_01203 Oropetium_20150105_01206 Oropetium_20150105_01217 Oropetium_20150105_01240 Oropetium_20150105_01278
Oropetium_20150105_01282 Oropetium_20150105_01291 Oropetium_20150105_01293 Oropetium_20150105_01332 Oropetium_20150105_01351 Oropetium_20150105_01359 Oropetium_20150105_01361 Oropetium_20150105_01395 Oropetium_20150105_01396 Oropetium_20150105_01411 Oropetium_20150105_01435 Oropetium_20150105_01466 Oropetium_20150105_01467 Oropetium_20150105_01468 Oropetium_20150105_01483 Oropetium_20150105_01494 Oropetium_20150105_01501 Oropetium_20150105_01515 Oropetium_20150105_01528 Oropetium_20150105_01530 Oropetium_20150105_01539 Oropetium_20150105_01546 Oropetium_20150105_01565 Oropetium_20150105_01567 Oropetium_20150105_01593
Oropetium_20150105_01694 Oropetium_20150105_01715 Oropetium_20150105_01717 Oropetium_20150105_01722 Oropetium_20150105_01730 Oropetium_20150105_01747 Oropetium_20150105_01758 Oropetium_20150105_01761 Oropetium_20150105_01765 Oropetium_20150105_01848 Oropetium_20150105_01862 Oropetium_20150105_01871 Oropetium_20150105_01881 Oropetium_20150105_01908 Oropetium_20150105_01950 Oropetium_20150105_01964 Oropetium_20150105_01973 Oropetium_20150105_01998 Oropetium_20150105_01999 Oropetium_20150105_02000 Oropetium_20150105_02002 Oropetium_20150105_02011 Oropetium_20150105_02055 Oropetium_20150105_02058 Oropetium_20150105_02060
Oropetium_20150105_02072 Oropetium_20150105_02077 Oropetium_20150105_02083 Oropetium_20150105_02087 Oropetium_20150105_02091 Oropetium_20150105_02092 Oropetium_20150105_02115 Oropetium_20150105_02117 Oropetium_20150105_02123 Oropetium_20150105_02131 Oropetium_20150105_02147 Oropetium_20150105_02148 Oropetium_20150105_02168 Oropetium_20150105_02182 Oropetium_20150105_02189 Oropetium_20150105_02202 Oropetium_20150105_02212 Oropetium_20150105_02223 Oropetium_20150105_02228 Oropetium_20150105_02232 Oropetium_20150105_02242 Oropetium_20150105_02296 Oropetium_20150105_02298 Oropetium_20150105_02302 Oropetium_20150105_02324
Oropetium_20150105_02337 Oropetium_20150105_02342 Oropetium_20150105_02345 Oropetium_20150105_02362 Oropetium_20150105_02368 Oropetium_20150105_02370 Oropetium_20150105_02421 Oropetium_20150105_02489 Oropetium_20150105_02493 Oropetium_20150105_02494 Oropetium_20150105_02496 Oropetium_20150105_02528 Oropetium_20150105_02549 Oropetium_20150105_02551 Oropetium_20150105_02556 Oropetium_20150105_02557 Oropetium_20150105_02574 Oropetium_20150105_02599 Oropetium_20150105_02611 Oropetium_20150105_02646 Oropetium_20150105_02661 Oropetium_20150105_02667 Oropetium_20150105_02673 Oropetium_20150105_02676 Oropetium_20150105_02716
Oropetium_20150105_02722 Oropetium_20150105_02728 Oropetium_20150105_02734 Oropetium_20150105_02736 Oropetium_20150105_02753 Oropetium_20150105_02755 Oropetium_20150105_02761 Oropetium_20150105_02833 Oropetium_20150105_02834 Oropetium_20150105_02847 Oropetium_20150105_02849 Oropetium_20150105_02855 Oropetium_20150105_02857 Oropetium_20150105_02858 Oropetium_20150105_02876 Oropetium_20150105_02877 Oropetium_20150105_02882 Oropetium_20150105_02887 Oropetium_20150105_02934 Oropetium_20150105_02958 Oropetium_20150105_02981 Oropetium_20150105_02988 Oropetium_20150105_02989 Oropetium_20150105_02990 Oropetium_20150105_02995
Oropetium_20150105_03004 Oropetium_20150105_03020 Oropetium_20150105_03025 Oropetium_20150105_03095 Oropetium_20150105_03098 Oropetium_20150105_03099 Oropetium_20150105_03107 Oropetium_20150105_03121 Oropetium_20150105_03122 Oropetium_20150105_03152 Oropetium_20150105_03190 Oropetium_20150105_03195 Oropetium_20150105_03214 Oropetium_20150105_03246 Oropetium_20150105_03276 Oropetium_20150105_03308 Oropetium_20150105_03363 Oropetium_20150105_03364 Oropetium_20150105_03410 Oropetium_20150105_03414 Oropetium_20150105_03419 Oropetium_20150105_03425 Oropetium_20150105_03430 Oropetium_20150105_03459 Oropetium_20150105_03468
Oropetium_20150105_03516 Oropetium_20150105_03523 Oropetium_20150105_03537 Oropetium_20150105_03559 Oropetium_20150105_03583 Oropetium_20150105_03608 Oropetium_20150105_03612 Oropetium_20150105_03623 Oropetium_20150105_03624 Oropetium_20150105_03627 Oropetium_20150105_03651 Oropetium_20150105_03662 Oropetium_20150105_03666 Oropetium_20150105_03683 Oropetium_20150105_03698 Oropetium_20150105_03725 Oropetium_20150105_03729 Oropetium_20150105_03749 Oropetium_20150105_03769 Oropetium_20150105_03771 Oropetium_20150105_03781 Oropetium_20150105_03782 Oropetium_20150105_03816 Oropetium_20150105_03842 Oropetium_20150105_03849
Oropetium_20150105_03851 Oropetium_20150105_03855 Oropetium_20150105_03856 Oropetium_20150105_03863 Oropetium_20150105_03921 Oropetium_20150105_03934 Oropetium_20150105_03936 Oropetium_20150105_03963 Oropetium_20150105_03971 Oropetium_20150105_03985 Oropetium_20150105_03987 Oropetium_20150105_03988 Oropetium_20150105_04010 Oropetium_20150105_04019 Oropetium_20150105_04020 Oropetium_20150105_04045 Oropetium_20150105_04091 Oropetium_20150105_04096 Oropetium_20150105_04108 Oropetium_20150105_04109 Oropetium_20150105_04128 Oropetium_20150105_04139 Oropetium_20150105_04146 Oropetium_20150105_04147 Oropetium_20150105_04152
Oropetium_20150105_04153 Oropetium_20150105_04161 Oropetium_20150105_04177 Oropetium_20150105_04191 Oropetium_20150105_04200 Oropetium_20150105_04210 Oropetium_20150105_04219 Oropetium_20150105_04225 Oropetium_20150105_04242 Oropetium_20150105_04255 Oropetium_20150105_04279 Oropetium_20150105_04283 Oropetium_20150105_04285 Oropetium_20150105_04295 Oropetium_20150105_04301 Oropetium_20150105_04305 Oropetium_20150105_04314 Oropetium_20150105_04341 Oropetium_20150105_04342 Oropetium_20150105_04351 Oropetium_20150105_04379 Oropetium_20150105_04393 Oropetium_20150105_04413 Oropetium_20150105_04475 Oropetium_20150105_04491
Oropetium_20150105_04512 Oropetium_20150105_04527 Oropetium_20150105_04537 Oropetium_20150105_04581 Oropetium_20150105_04586 Oropetium_20150105_04597 Oropetium_20150105_04615 Oropetium_20150105_04616 Oropetium_20150105_04639 Oropetium_20150105_04644 Oropetium_20150105_04647 Oropetium_20150105_04651 Oropetium_20150105_04658 Oropetium_20150105_04659 Oropetium_20150105_04665 Oropetium_20150105_04669 Oropetium_20150105_04679 Oropetium_20150105_04680 Oropetium_20150105_04688 Oropetium_20150105_04710 Oropetium_20150105_04714 Oropetium_20150105_04748 Oropetium_20150105_04749 Oropetium_20150105_04754 Oropetium_20150105_04755
Oropetium_20150105_04767 Oropetium_20150105_04794 Oropetium_20150105_04804 Oropetium_20150105_04822 Oropetium_20150105_04824 Oropetium_20150105_04837 Oropetium_20150105_04866 Oropetium_20150105_04878 Oropetium_20150105_04881 Oropetium_20150105_04913 Oropetium_20150105_04919 Oropetium_20150105_04926 Oropetium_20150105_04927 Oropetium_20150105_04931 Oropetium_20150105_04933 Oropetium_20150105_04939 Oropetium_20150105_04966 Oropetium_20150105_04980 Oropetium_20150105_04986 Oropetium_20150105_05000 Oropetium_20150105_05001 Oropetium_20150105_05005 Oropetium_20150105_05008 Oropetium_20150105_05037 Oropetium_20150105_05064
Oropetium_20150105_05072 Oropetium_20150105_05098 Oropetium_20150105_05116 Oropetium_20150105_05120 Oropetium_20150105_05135 Oropetium_20150105_05154 Oropetium_20150105_05191 Oropetium_20150105_05194 Oropetium_20150105_05201 Oropetium_20150105_05204 Oropetium_20150105_05226 Oropetium_20150105_05232 Oropetium_20150105_05233 Oropetium_20150105_05251 Oropetium_20150105_05255 Oropetium_20150105_05306 Oropetium_20150105_05308 Oropetium_20150105_05319 Oropetium_20150105_05320 Oropetium_20150105_05325 Oropetium_20150105_05342 Oropetium_20150105_05358 Oropetium_20150105_05359 Oropetium_20150105_05364 Oropetium_20150105_05365
Oropetium_20150105_05374 Oropetium_20150105_05386 Oropetium_20150105_05388 Oropetium_20150105_05403 Oropetium_20150105_05404 Oropetium_20150105_05406 Oropetium_20150105_05408 Oropetium_20150105_05433 Oropetium_20150105_05451 Oropetium_20150105_05452 Oropetium_20150105_05500 Oropetium_20150105_05505 Oropetium_20150105_05534 Oropetium_20150105_05595 Oropetium_20150105_05596 Oropetium_20150105_05605 Oropetium_20150105_05606 Oropetium_20150105_05613 Oropetium_20150105_05616 Oropetium_20150105_05624 Oropetium_20150105_05652 Oropetium_20150105_05657 Oropetium_20150105_05672 Oropetium_20150105_05673 Oropetium_20150105_05688
